L-histidine biosynthesis in Moraxella catarrhalis

Class: Amino-acid biosynthesis. Proteins placed by automatic annotation (unreviewed entries).

Sub-pathway: L-histidine from 5-phospho-alpha-D-ribose 1-diphosphate
Step 1 of 9: ATP phosphoribosyltransferase (EC 2.4.2.17). Genes: hisG (AO384_1245, A0A198UH57)
  1-(5-phospho-beta-D-ribosyl)-ATP + diphosphate = 5-phospho-alpha-D-ribose 1-diphosphate + ATP [RHEA:18473]
Step 3 of 9: phosphoribosyl-AMP cyclohydrolase (EC 3.5.4.19); phosphoribosyl-ATP diphosphatase (EC 3.6.1.31). Genes: hisI (AO384_0444, A0A198UMP2)
  1-(5-phospho-beta-D-ribosyl)-5'-AMP + H2O = 1-(5-phospho-beta-D-ribosyl)-5-[(5-phospho-beta-D-ribosylamino)methylideneamino]imidazole-4-carboxamide [RHEA:20049]
  1-(5-phospho-beta-D-ribosyl)-ATP + H2O = 1-(5-phospho-beta-D-ribosyl)-5'-AMP + diphosphate + H(+) [RHEA:22828]
Step 4 of 9: 1-(5-phosphoribosyl)-5-[(5-phosphoribosylamino)methylideneamino]imidazole-4-carboxamide isomerase (EC 5.3.1.16). Genes: hisA (AO384_1647, A0A198UFA9)
  1-(5-phospho-beta-D-ribosyl)-5-[(5-phospho-beta-D-ribosylamino)methylideneamino]imidazole-4-carboxamide = 5-[(5-phospho-1-deoxy-D-ribulos-1-ylimino)methylamino]-1-(5-phospho-beta-D-ribosyl)imidazole-4-carboxamide [RHEA:15469]
Step 5 of 9: imidazole glycerol-phosphate synthase (EC 4.3.2.10). Genes: hisF (AO384_1278, A0A198UKA4)
  5-[(5-phospho-1-deoxy-D-ribulos-1-ylimino)methylamino]-1-(5-phospho-beta-D-ribosyl)imidazole-4-carboxamide + L-glutamine = D-erythro-1-(imidazol-4-yl)glycerol 3-phosphate + 5-amino-1-(5-phospho-beta-D-ribosyl)imidazole-4-carboxamide + L-glutamate + H(+) [RHEA:24793]
Step 5 of 9: imidazole glycerol-phosphate synthase (EC 4.3.2.10); glutaminase (EC 3.5.1.2). Genes: hisH (AO384_1368, A0A198UKJ2)
  5-[(5-phospho-1-deoxy-D-ribulos-1-ylimino)methylamino]-1-(5-phospho-beta-D-ribosyl)imidazole-4-carboxamide + L-glutamine = D-erythro-1-(imidazol-4-yl)glycerol 3-phosphate + 5-amino-1-(5-phospho-beta-D-ribosyl)imidazole-4-carboxamide + L-glutamate + H(+) [RHEA:24793]
  L-glutamine + H2O = L-glutamate + NH4(+) [RHEA:15889]
Step 6 of 9: imidazoleglycerol-phosphate dehydratase (EC 4.2.1.19). Genes: hisB (AO384_1367, A0A198UH89), hisB (EJK53_2177, A0A3A9PVX6)
  D-erythro-1-(imidazol-4-yl)glycerol 3-phosphate = 3-(imidazol-4-yl)-2-oxopropyl phosphate + H2O [RHEA:11040]
Step 7 of 9: histidinol-phosphate transaminase (EC 2.6.1.9). Genes: hisC (AO384_1242, A0A198UGV6)
  L-histidinol phosphate + 2-oxoglutarate = 3-(imidazol-4-yl)-2-oxopropyl phosphate + L-glutamate [RHEA:23744]
Step 9 of 9: histidinol dehydrogenase (EC 1.1.1.23). Genes: hisD (AO384_1243, A0A198UK70)
  L-histidinol + 2 NAD(+) + H2O = L-histidine + 2 NADH + 3 H(+) [RHEA:20641]

Not placed at a step:
Other members. Genes: hisZ (AO384_2152, A0A198UEI2)
